Cell wall organisation > cellulose > cellulose synthase complex (CSC) > CSC components
Oryza sativa ssp. indica, MapMan bin assignment (PLAZA 5.0)

Identifier: 21.1.1.1
Parent bin: Cell wall organisation > cellulose > cellulose synthase complex (CSC)
Child terms with annotated genes: Cell wall organisation > cellulose > cellulose synthase complex (CSC) > CSC components > cellulose synthase (CesA) (10); Cell wall organisation > cellulose > cellulose synthase complex (CSC) > CSC components > class-A endo-1,4-beta-glucanase (KOR) (3)

Cell wall organisation > cellulose > cellulose synthase complex (CSC) > CSC components > cellulose synthase (CesA) (10):
- OsR498G0101999100.01
- OsR498G0307245800.01
- OsR498G0307336500.01
- OsR498G0509847200.01
- OsR498G0612891900.01
- OsR498G0713731400.01
- OsR498G0713895900.01
- OsR498G0714136000.01
- OsR498G0917479700.01
- OsR498G1018869900.01

Cell wall organisation > cellulose > cellulose synthase complex (CSC) > CSC components > class-A endo-1,4-beta-glucanase (KOR) (3):
OsR498G0305876600.01, OsR498G0307006400.01, OsR498G0408830800.01
